Creatine biosynthesis in Molothrus ater

Class: Amine and polyamine biosynthesis. Proteins placed by automatic annotation (unreviewed entries).

Sub-pathway: creatine from L-arginine and glycine
Step 1 of 2: glycine amidinotransferase (EC 2.1.4.1). Genes: Gatm (MOLATE_R10298, A0A7L3VVP9)
  L-arginine + glycine = guanidinoacetate + L-ornithine [RHEA:13201]
